Response to submergence

Organism: Citrus sinensis
Source: Plant Reactome R-CSI-9030860; GO: response to water (GO:0009415)

Inferred computationally, by protein orthology, from the curated rice pathway; names of forms and residue numbers follow that pathway's proteins.

Parent pathway: Responses to stimuli: abiotic stimuli and stresses
Sub-pathways:
- Underwater shoot and internode elongation

Genes (sub-pathways included) (21): orange1.1g008680m, orange1.1g008770m, orange1.1g008776m, orange1.1g009653m, orange1.1g010591m, orange1.1g010605m, orange1.1g010621m, orange1.1g010865m, orange1.1g010873m, orange1.1g011207m, orange1.1g013208m, orange1.1g013250m, orange1.1g013261m, orange1.1g029817m, orange1.1g031669m, orange1.1g035756m, orange1.1g039131m, orange1.1g041516m, orange1.1g045327m, orange1.1g046416m, orange1.1g046901m